Organism: Bacteroides sp. 4_1_36
Category: Metabolite Pathway / Metabolic
Propagated by homology from SMP0002064

Description:
Allantoin can be degraded in anaerobic conditions. The first step involves allantoin being degraded by an allantoinase resulting in an allantoate. This compound in turn is metabolized by reacting with water and 2 hydrogen ions through an allantoate amidohydrolase resulting in the release of a carbon dioxide, ammonium and an S-ureidoglycine. The latter compund is further degrades through a S-ureidoglycine aminohydrolase resulting in the release of an ammonium and an S-ureidoglycolate. S-ureidoglycolate can be metabolized into oxalurate by two different reactions. The first reactions involves a NAD driven ureidoglycolate dehydrogenase resulting in the release of a hydrogen ion , an NADH and a oxalurate. On the other hand S-ureidoglycolate can react with NADP resulting in the release of an NADPH, a hydroge ion and an oxalurate. It is hypothesized that oxalurate can interact with a phosphate and release a a carbamoyl phosphate and an oxamate. The carbamoyl phosphate can be further degraded by reacting with an ADP, and a hydrogen ion through a carbamate kinase resulting in the release of an ammonium , ATP and carbon dioxide

Proteins:
Dihydroorotase; Membrane protein

Genes in the diagram:
HMPREF1007_01530, DXD65_20215, DXB40_15105, DXB40_12240, DXD65_00315

Compounds and other labels in the diagram:
(S)-(+)-allantoin; (S)-Ureidoglycolic acid; Adenosine diphosphate; Adenosine triphosphate; Allantoic acid; Ammonium; Carbamoyl phosphate; Carbon dioxide; Hydrogen Ion; NAD; NADH; NAD  H+; NADP; NADPH; Oxalureate; Oxamate; Phosphate; Protein; S-ureidoglycine; Water

Pathway: Allantoin Degradation (Anaerobic) (SMP0477703, PW499301)